Organism: Helianthus annuus
Source: SunflowerCyc enzyme list, placed on PMN pathways by enzyme name (computationally predicted pathway/genome database)

Steps:
1. 2 ATP + L-glutamine + hydrogen carbonate + H2O => L-glutamate + carbamoyl phosphate + 2 ADP + phosphate + 2 H+ (EC 6.3.5.5)
   enzyme: carbamoyl phosphate synthetase, encoded by HanXRQChr16g0507191, HanXRQChr09g0251621, HanXRQChr05g0132711, HanXRQChr15g0493841
2. acetyl-CoA + L-glutamate => N-acetyl-L-glutamate + coenzyme A + H+ (EC 2.3.1.1)
   enzyme: N-acetylglutamate synthase, encoded by HanXRQChr05g0133381, HanXRQChr13g0416901, HanXRQChr13g0405831, HanXRQChr14g0445291, HanXRQChr14g0453741, HanXRQChr01g0018181, HanXRQChr15g0466651, HanXRQChr02g0052451
3. N-acetyl-L-glutamate + ATP => N-acetylglutamyl-phosphate + ADP (EC 2.7.2.8)
   enzyme: acetylglutamate kinase, encoded by HanXRQChr15g0492511, HanXRQChr11g0330611, HanXRQChr10g0278011, HanXRQChr10g0278111
4. H+ + N-acetylglutamyl-phosphate + NADPH => N-acetyl-L-glutamate 5-semialdehyde + NADP+ + phosphate (EC 1.2.1.38)
   enzyme: N-acetylglutamylphosphate reductase, encoded by HanXRQChr16g0528561, HanXRQChr13g0402421, HanXRQChr10g0318401
5. L-glutamate + N-acetyl-L-glutamate 5-semialdehyde <=> N-acetyl-L-ornithine + 2-oxoglutarate (EC 2.6.1.11)
   enzyme: N-acetylornithine aminotransferase, encoded by HanXRQChr03g0065151, HanXRQChr15g0468781
6. N-acetyl-L-ornithine + H2O => L-ornithine + acetate (EC 3.5.1.16)
   enzyme: acetylornithine deacetylase, encoded by HanXRQChr06g0178401, HanXRQChr10g0285061
7. L-ornithine + carbamoyl phosphate <=> H+ + L-citrulline + phosphate (EC 2.1.3.3)
   enzyme: ornithine carbamoyltransferase, encoded by HanXRQChr05g0152041
   follows step 1
8. L-aspartate + L-citrulline + ATP => H+ + L-arginino-succinate + diphosphate + AMP (EC 6.3.4.5)
   enzyme: argininosuccinate synthase, encoded by HanXRQChr05g0155091, HanXRQChr08g0229301
9. L-arginino-succinate => L-arginine + fumarate (EC 4.3.2.1)
   enzyme: argininosuccinate lyase, encoded by HanXRQChr15g0484861

Genes (27): HanXRQChr16g0507191, HanXRQChr09g0251621, HanXRQChr05g0132711, HanXRQChr15g0493841, HanXRQChr05g0133381, HanXRQChr13g0416901, HanXRQChr13g0405831, HanXRQChr14g0445291, HanXRQChr14g0453741, HanXRQChr01g0018181, HanXRQChr15g0466651, HanXRQChr02g0052451, HanXRQChr15g0492511, HanXRQChr11g0330611, HanXRQChr10g0278011, HanXRQChr10g0278111, HanXRQChr16g0528561, HanXRQChr13g0402421, HanXRQChr10g0318401, HanXRQChr03g0065151, HanXRQChr15g0468781, HanXRQChr06g0178401, HanXRQChr10g0285061, HanXRQChr05g0152041, HanXRQChr05g0155091, HanXRQChr08g0229301, HanXRQChr15g0484861

The pathway described above is: L-arginine biosynthesis I (via L-ornithine)

Identifier: ARGSYN-PWY
Pathway class: L-arginine Biosynthesis
Sub-pathways: L-ornithine biosynthesis I
Linked pathways: L-glutamate -> L-glutamate Biosynthesis; L-aspartate -> L-aspartate biosynthesis
Evidence in the reference record: computational

Summary (from the reference record of this pathway):
In bacteria, fungi and plants, arginine is synthesized from ornithine. Ornithine can be formed either from the liner pathway (depicted here), or from the cyclic pathway (arginine biosynthesis II (acetyl cycle)). In the linear pathway, acetylornithine deacetylase (NAOD) is required for releasing ornithine from acetylornithine. NAOD activity has not been reported in plants. In the cyclic pathway, acetylornithine:N-acetylglutamate actyltransferase is required for releasing ornithine from acetylornithine. Arabidopsis homologs have been identified for catalyzing each of the steps in arginine biosynthesis. Yet, none has been demonstrated with enzyme activity experimentally.
